Protein glycosylation in Gambusia affinis

Class: Protein modification. Proteins placed by automatic annotation (unreviewed entries).

Member: alpha-1,3-mannosyl-glycoprotein 2-beta-N-acetylglucosaminyltransferase (EC 2.4.1.101). Genes: CCH79_00019493 (A0A315V998), CCH79_00018549 (A0A315VXC4), CCH79_00020030 (A0A315W6T1)
  N(4)-(alpha-D-Man-(1->3)-[alpha-D-Man-(1->3)-[alpha-D-Man-(1->6)]-alpha-D-Man-(1->6)]-beta-D-Man-(1->4)-beta-D-GlcNAc-(1->4)-beta-D-GlcNAc)-L-asparaginyl-[protein] (N-glucan mannose isomer 5A1,2) + UDP-N-acetyl-alpha-D-glucosamine = N(4)-{beta-D-GlcNAc-(1->2)-alpha-D-Man-(1->3)-[alpha-D-Man-(1->3)-[alpha-D-Man-(1->6)]-alpha-D-Man-(1->6)]-beta-D-Man-(1->4)-beta-D-GlcNAc-(1->4)-beta-D-GlcNAc}-L-asparaginyl-[protein] + UDP + H(+) [RHEA:11456]
Member: UDP-N-acetylglucosamine--dolichyl-phosphate N-acetylglucosaminephosphotransferase (EC 2.7.8.15). Genes: CCH79_00001979 (A0A315VJW6)
  a di-trans,poly-cis-dolichyl phosphate + UDP-N-acetyl-alpha-D-glucosamine = an N-acetyl-alpha-D-glucosaminyl-diphospho-di-trans,poly-cis-dolichol + UMP [RHEA:13289]
Member: dolichyldiphosphatase (EC 3.6.1.43). Genes: CCH79_00001073 (A0A315W526)
  a di-trans,poly-cis-dolichyl diphosphate + H2O = a di-trans,poly-cis-dolichyl phosphate + phosphate + H(+) [RHEA:14385]
Member: xylosylprotein 4-beta-galactosyltransferase (EC 2.4.1.133). Genes: CCH79_00012533 (A0A315VG60)
  3-O-(beta-D-xylosyl)-L-seryl-[protein] + UDP-alpha-D-galactose = 3-O-(beta-D-galactosyl-(1->4)-beta-D-xylosyl)-L-seryl-[protein] + UDP + H(+) [RHEA:15297]
Member: N-acetylgalactosaminide beta-1,3-galactosyltransferase (EC 2.4.1.122). Genes: CCH79_00016817 (A0A315VLR3), CCH79_00014896 (A0A315VZA2)
  an N-acetyl-alpha-D-galactosaminyl derivative + UDP-alpha-D-galactose = a beta-D-galactosyl-(1->3)-N-acetyl-alpha-D-galactosaminyl derivative + UDP + H(+) [RHEA:15621]
Member: alpha-1,6-mannosyl-glycoprotein 6-beta-N-acetylglucosaminyltransferase (EC 2.4.1.155). Genes: CCH79_00015595 (A0A315VFB5), CCH79_00018130 (A0A315W4U4), CCH79_00002978 (A0A315W8F6), CCH79_00013610 (A0A315WE81)
  N(4)-{beta-D-GlcNAc-(1->2)-[beta-D-GlcNAc-(1->4)]-alpha-D-Man-(1->3)-[beta-D-GlcNAc-(1->2)-alpha-D-Man-(1->6)]-beta-D-Man-(1->4)-beta-D-GlcNAc-(1->4)-beta-D-GlcNAc}-L-asparaginyl-[protein] + UDP-N-acetyl-alpha-D-glucosamine = N(4)-{beta-D-GlcNAc-(1->2)-[beta-D-GlcNAc-(1->4)]-alpha-D-Man-(1->3)-[beta-D-GlcNAc-(1->2)-[beta-D-GlcNAc-(1->6)]-alpha-D-Man-(1->6)]-beta-D-Man-(1->4)-beta-D-GlcNAc-(1->4)-beta-D-GlcNAc}-L-asparaginyl-[protein] + UDP + H(+) [RHEA:16921]
Member: dolichyl-phosphate-mannose--protein mannosyltransferase (EC 2.4.1.109). Genes: CCH79_00004545 (A0A315V2Y2)
  a di-trans,poly-cis-dolichyl beta-D-mannosyl phosphate + L-seryl-[protein] = 3-O-(alpha-D-mannosyl)-L-seryl-[protein] + a di-trans,poly-cis-dolichyl phosphate + H(+) [RHEA:17377]
  a di-trans,poly-cis-dolichyl beta-D-mannosyl phosphate + L-threonyl-[protein] = 3-O-(alpha-D-mannosyl)-L-threonyl-[protein] + a di-trans,poly-cis-dolichyl phosphate + H(+) [RHEA:53396]
Member: N-acetyllactosamine synthase (EC 2.4.1.90). Genes: CCH79_00004297 (A0A315V3J0), CCH79_00001938 (A0A315VHU7), CCH79_00018566 (A0A315VY53)
  N-acetyl-D-glucosamine + UDP-alpha-D-galactose = beta-D-galactosyl-(1->4)-N-acetyl-D-glucosamine + UDP + H(+) [RHEA:17745]
Member: N-acetyllactosamine synthase (EC 2.4.1.90); neolactotriaosylceramide beta-1,4-galactosyltransferase (EC 2.4.1.275); beta-N-acetylglucosaminylglycopeptide beta-1,4-galactosyltransferase (EC 2.4.1.38). Genes: CCH79_00014807 (A0A315VZD3)
  N-acetyl-D-glucosamine + UDP-alpha-D-galactose = beta-D-galactosyl-(1->4)-N-acetyl-D-glucosamine + UDP + H(+) [RHEA:17745]
  a beta-D-GlcNAc-(1->3)-beta-D-Gal-(1->4)-beta-D-Glc-(1<->1)-Cer(d18:1(4E)) + UDP-alpha-D-galactose = a neolactoside nLc4Cer(d18:1(4E)) + UDP + H(+) [RHEA:31499]
  an N-acetyl-beta-D-glucosaminyl derivative + UDP-alpha-D-galactose = a beta-D-galactosyl-(1->4)-N-acetyl-beta-D-glucosaminyl derivative + UDP + H(+) [RHEA:22932]
  a beta-D-glucosylceramide + UDP-alpha-D-galactose = a beta-D-galactosyl-(1->4)-beta-D-glucosyl-(1<->1)-ceramide + UDP + H(+) [RHEA:62552]
  a neolactoside IV(3)-beta-GlcNAc-nLc4Cer + UDP-alpha-D-galactose = a neolactoside nLc6Cer + UDP + H(+) [RHEA:62548]
Member: dolichyl-phosphate beta-D-mannosyltransferase (EC 2.4.1.83). Genes: CCH79_00016432 (A0A315WAM6)
  a di-trans,poly-cis-dolichyl phosphate + GDP-alpha-D-mannose = a di-trans,poly-cis-dolichyl beta-D-mannosyl phosphate + GDP [RHEA:21184]
Member: dolichyl-diphosphooligosaccharide--protein glycotransferase (EC 2.4.99.18). Genes: CCH79_00008651 (A0A315UYD8), CCH79_00018180 (A0A315VI09), CCH79_00002231 (A0A315VIG5)
  a di-trans,poly-cis-dolichyl diphosphooligosaccharide + L-asparaginyl-[protein] = N(4)-(oligosaccharide-(1->4)-N-acetyl-beta-D-glucosaminyl-(1->4)-N-acetyl-beta-D-glucosaminyl)-L-asparaginyl-[protein] + a di-trans,poly-cis-dolichyl diphosphate + H(+) [RHEA:22980]
Member: galactosylgalactosylxylosylprotein 3-beta-glucuronosyltransferase (EC 2.4.1.135). Genes: CCH79_00003611 (A0A315VAT1), CCH79_00002234 (A0A315VHT2), CCH79_00001415 (A0A315VQE6), CCH79_00011621 (A0A315VV49)
  3-O-(beta-D-galactosyl-(1->3)-beta-D-galactosyl-(1->4)-beta-D-xylosyl)-L-seryl-[protein] + UDP-alpha-D-glucuronate = 3-O-(beta-D-GlcA-(1->3)-beta-D-Gal-(1->3)-beta-D-Gal-(1->4)-beta-D-Xyl)-L-seryl-[protein] + UDP + H(+) [RHEA:24168]
Member: GDP-Man:Man2GlcNAc2-PP-dolichol alpha-1,6-mannosyltransferase (EC 2.4.1.257); GDP-Man:Man1GlcNAc2-PP-dolichol alpha-1,3-mannosyltransferase (EC 2.4.1.132). Genes: CCH79_00007686 (A0A315WGT1)
  an alpha-D-Man-(1->3)-beta-D-Man-(1->4)-beta-D-GlcNAc-(1->4)-alpha-D-GlcNAc-diphospho-di-trans,poly-cis-dolichol + GDP-alpha-D-mannose = an alpha-D-Man-(1->3)-[alpha-D-Man-(1->6)]-beta-D-Man-(1->4)-beta-D-GlcNAc-(1->4)-alpha-D-GlcNAc-diphospho-di-trans,poly-cis-dolichol + GDP + H(+) [RHEA:29519]
  a beta-D-Man-(1->4)-beta-D-GlcNAc-(1->4)-alpha-D-GlcNAc-diphospho-di-trans,poly-cis-dolichol + GDP-alpha-D-mannose = an alpha-D-Man-(1->3)-beta-D-Man-(1->4)-beta-D-GlcNAc-(1->4)-alpha-D-GlcNAc-diphospho-di-trans,poly-cis-dolichol + GDP + H(+) [RHEA:29515]
  an alpha-D-Man-(1->6)-beta-D-Man-(1->4)-beta-D-GlcNAc-(1->4)-alpha-D-GlcNAc-diphospho-di-trans,poly-cis-dolichol + GDP-alpha-D-mannose = an alpha-D-Man-(1->3)-[alpha-D-Man-(1->6)]-beta-D-Man-(1->4)-beta-D-GlcNAc-(1->4)-alpha-D-GlcNAc-diphospho-di-trans,poly-cis-dolichol + GDP + H(+) [RHEA:79027]
  a beta-D-Man-(1->4)-beta-D-GlcNAc-(1->4)-alpha-D-GlcNAc-diphospho-di-trans,poly-cis-dolichol + GDP-alpha-D-mannose = an alpha-D-Man-(1->6)-beta-D-Man-(1->4)-beta-D-GlcNAc-(1->4)-alpha-D-GlcNAc-diphospho-di-trans,poly-cis-dolichol + GDP + H(+) [RHEA:79023]
Member: GDP-Man:Man3GlcNAc2-PP-dolichol alpha-1,2-mannosyltransferase (EC 2.4.1.131). Genes: CCH79_00013186 (A0A315W954), CCH79_00015957 (A0A315W985)
  an alpha-D-Man-(1->3)-[alpha-D-Man-(1->6)]-beta-D-Man-(1->4)-beta-D-GlcNAc-(1->4)-alpha-D-GlcNAc-diphospho-di-trans,poly-cis-dolichol + 2 GDP-alpha-D-mannose = an alpha-D-Man-(1->2)-alpha-D-Man-(1->2)-alpha-D-Man-(1->3)-[alpha-D-Man-(1->6)]-beta-D-Man-(1->4)-beta-D-GlcNAc-(1->4)-alpha-D-GlcNAc-diphospho-di-trans,poly-cis-dolichol + 2 GDP + 2 H(+) [RHEA:29523]
Member: dolichyl-P-Man:Man5GlcNAc2-PP-dolichol alpha-1,3-mannosyltransferase (EC 2.4.1.258). Genes: CCH79_00005241 (A0A315VNN7)
  an alpha-D-Man-(1->2)-alpha-D-Man-(1->2)-alpha-D-Man-(1->3)-[alpha-D-Man-(1->6)]-beta-D-Man-(1->4)-beta-D-GlcNAc-(1->4)-alpha-D-GlcNAc-diphospho-di-trans,poly-cis-dolichol + a di-trans,poly-cis-dolichyl beta-D-mannosyl phosphate = an alpha-D-Man-(1->2)-alpha-D-Man-(1->2)-alpha-D-Man-(1->3)-[alpha-D-Man-(1->3)-alpha-D-Man-(1->6)]-beta-D-Man-(1->4)-beta-D-GlcNAc-(1->4)-alpha-D-GlcNAc-diphospho-di-trans,poly-cis-dolichol + a di-trans,poly-cis-dolichyl phosphate + H(+) [RHEA:29527]
Member: dolichyl-P-Man:Man7GlcNAc2-PP-dolichol alpha-1,6-mannosyltransferase (EC 2.4.1.260). Genes: CCH79_00017993 (A0A315VUY8)
  an alpha-D-Man-(1->2)-alpha-D-Man-(1->2)-alpha-D-Man-(1->3)-[alpha-D-Man-(1->2)-alpha-D-Man-(1->3)-alpha-D-Man-(1->6)]-beta-D-Man-(1->4)-beta-D-GlcNAc-(1->4)-alpha-D-GlcNAc-diphospho-di-trans,poly-cis-dolichol + a di-trans,poly-cis-dolichyl beta-D-mannosyl phosphate = an alpha-D-Man-(1->2)-alpha-D-Man-(1->2)-alpha-D-Man-(1->3)-[alpha-D-Man-(1->2)-alpha-D-Man-(1->3)-[alpha-D-Man-(1->6)]-alpha-D-Man-(1->6)]-beta-D-Man-(1->4)-beta-D-GlcNAc-(1->4)-alpha-D-GlcNAc-diphospho-di-trans,poly-cis-dolichol + a di-trans,poly-cis-dolichyl phosphate + H(+) [RHEA:29535]
Member: dolichyl-P-Glc:Man9GlcNAc2-PP-dolichol alpha-1,3-glucosyltransferase (EC 2.4.1.267). Genes: CCH79_00009454 (A0A315VCQ0)
  an alpha-D-Man-(1->2)-alpha-D-Man-(1->2)-alpha-D-Man-(1->3)-[alpha-D-Man-(1->2)-alpha-D-Man-(1->3)-[alpha-D-Man-(1->2)-alpha-D-Man-(1->6)]-alpha-D-Man-(1->6)]-beta-D-Man-(1->4)-beta-D-GlcNAc-(1->4)-alpha-D-GlcNAc-diphospho-di-trans,poly-cis-dolichol + a di-trans,poly-cis-dolichyl beta-D-glucosyl phosphate = an alpha-D-Glc-(1->3)-alpha-D-Man-(1->2)-alpha-D-Man-(1->2)-alpha-D-Man-(1->3)-[alpha-D-Man-(1->2)-alpha-D-Man-(1->3)-[alpha-D-Man-(1->2)-alpha-D-Man-(1->6)]-alpha-D-Man-(1->6)]-beta-D-Man-(1->4)-beta-D-GlcNAc-(1->4)-alpha-D-GlcNAc-diphospho-di-trans,poly-cis-dolichol + a di-trans,poly-cis-dolichyl phosphate + H(+) [RHEA:30635]
Member: glucosylceramide beta-1,4-galactosyltransferase (EC 2.4.1.274). Genes: CCH79_00006722 (A0A315W8W7)
  a beta-D-glucosyl-(1<->1')-N-acylsphing-4-enine + UDP-alpha-D-galactose = a beta-D-Gal-(1->4)-beta-D-Glc-(1<->1)-Cer(d18:1(4E)) + UDP + H(+) [RHEA:31495]
Member. Genes: CCH79_00012838 (A0A315VZ86)
  3-O-[beta-D-Xyl-(1->4)-Rib-ol-P-Rib-ol-P-3-beta-D-GalNAc-(1->3)-beta-D-GlcNAc-(1->4)-(O-6-P-alpha-D-Man)]-Thr-[protein] + UDP-alpha-D-glucuronate = 3-O-[beta-D-GlcA-(1->3)-beta-D-Xyl-(1->4)-Rib-ol-P-Rib-ol-P-3-beta-D-GalNAc-(1->3)-beta-D-GlcNAc-(1->4)-(O-6-P-alpha-D-Man)]-Thr-[protein] + UDP + H(+) [RHEA:46860]
Member: polypeptide N-acetylgalactosaminyltransferase (EC 2.4.1.41). Genes: CCH79_00010545 (A0A315VDQ4), CCH79_00011957 (A0A315VMU2), CCH79_00011955 (A0A315VN01), CCH79_00010747 (A0A315W521), CCH79_00009246 (A0A315W568)
  L-threonyl-[protein] + UDP-N-acetyl-alpha-D-galactosamine = a 3-O-[N-acetyl-alpha-D-galactosaminyl]-L-threonyl-[protein] + UDP + H(+) [RHEA:52424]
  L-seryl-[protein] + UDP-N-acetyl-alpha-D-galactosamine = a 3-O-[N-acetyl-alpha-D-galactosaminyl]-L-seryl-[protein] + UDP + H(+) [RHEA:23956]
Member: ditrans,polycis-polyprenyl diphosphate synthase [(2E,6E)-farnesyl diphosphate specific] (EC 2.5.1.87). Genes: CCH79_00017586 (A0A315VG78)
  n isopentenyl diphosphate + (2E,6E)-farnesyl diphosphate = a di-trans,poly-cis-polyprenyl diphosphate + n diphosphate [RHEA:53008]
Member: D-ribitol-5-phosphate cytidylyltransferase (EC 2.7.7.40). Genes: CCH79_00018715 (A0A315WAV7)
  D-ribulose 5-phosphate + CTP + H(+) = CDP-D-ribulose + diphosphate [RHEA:53612]
  D-ribitol 5-phosphate + CTP + H(+) = CDP-L-ribitol + diphosphate [RHEA:12456]
  D-ribose 5-phosphate + CTP + H(+) = CDP-D-ribose + diphosphate [RHEA:53872]
Member. Genes: CCH79_00004781 (A0A315UZ83), CCH79_00002734 (A0A315W6K0)
  N(4)-(alpha-D-Man-(1->2)-alpha-D-Man-(1->2)-alpha-D-Man-(1->3)-[alpha-D-Man-(1->2)-alpha-D-Man-(1->3)-[alpha-D-Man-(1->2)-alpha-D-Man-(1->6)]-alpha-D-Man-(1->6)]-beta-D-Man-(1->4)-beta-D-GlcNAc-(1->4)-beta-D-GlcNAc)-L-asparaginyl-[protein] (N-glucan mannose isomer 9A1,2,3B1,2,3) + UDP-alpha-D-glucose = N(4)-(alpha-D-Glc-(1->3)-alpha-D-Man-(1->2)-alpha-D-Man-(1->2)-alpha-D-Man-(1->3)-[alpha-D-Man-(1->2)-alpha-D-Man-(1->3)-[alpha-D-Man-(1->2)-alpha-D-Man-(1->6)]-alpha-D-Man-(1->6)]-beta-D-Man-(1->4)-beta-D-GlcNAc-(1->4)-beta-D-GlcNAc)-L-asparaginyl-[protein] + UDP + H(+) [RHEA:61304]
Member: peptide-O-fucosyltransferase (EC 2.4.1.221). Genes: CCH79_00019357 (A0A315UXQ4), CCH79_00000775 (A0A315VUI6), CCH79_00016451 (A0A315WVY8)
  L-threonyl-[protein] + GDP-beta-L-fucose = 3-O-(alpha-L-fucosyl)-L-threonyl-[protein] + GDP + H(+) [RHEA:70491]
  L-seryl-[protein] + GDP-beta-L-fucose = 3-O-(alpha-L-fucosyl)-L-seryl-[protein] + GDP + H(+) [RHEA:63644]
Member: polyprenal reductase (EC 1.3.1.94); 3-oxo-5alpha-steroid 4-dehydrogenase (NADP(+)) (EC 1.3.1.22). Genes: CCH79_00011189 (A0A315UVZ9)
  a di-trans,poly-cis-dolichal + NADP(+) = a di-trans,poly-cis-polyprenal + NADPH + H(+) [RHEA:80727]
  a 3-oxo-5alpha-steroid + NADP(+) = a 3-oxo-Delta(4)-steroid + NADPH + H(+) [RHEA:54384]
  17beta-hydroxy-5alpha-androstan-3-one + NADP(+) = testosterone + NADPH + H(+) [RHEA:50820]
  androst-4-ene-3,17-dione + NADPH + H(+) = 5alpha-androstan-3,17-dione + NADP(+) [RHEA:50816]
Other members. Genes: CCH79_00008881 (A0A315UUQ2), CCH79_00016630 (A0A315UVH4), CCH79_00014208 (A0A315UW06), CCH79_00008615 (A0A315UXS3), CCH79_00011403 (A0A315V1Y4), CCH79_00008880 (A0A315V8D2), CCH79_00020624 (A0A315V8S7), CCH79_00019051 (A0A315V9G7), CCH79_00019597 (A0A315V9T0), CCH79_00001886 (A0A315VIQ3), CCH79_00005888 (A0A315VKF4), CCH79_00019142 (A0A315VKN1), CCH79_00011845 (A0A315VLW7), CCH79_00011863 (A0A315VMW0), CCH79_00011667 (A0A315VW29), CCH79_00000269 (A0A315VYN1), CCH79_00000135 (A0A315VZF9), CCH79_00014899 (A0A315W2H5), CCH79_00002531 (A0A315W546), CCH79_00002844 (A0A315W653), CCH79_00002817 (A0A315W6K4), CCH79_00002847 (A0A315W6Y4), CCH79_00016879 (A0A315WA42), CCH79_00007454 (A0A315WCP0), CCH79_00013028 (A0A315WDD9), CCH79_00013012 (A0A315WX30)
